Purine metabolism in Kluyveromyces lactis
Subsystem of ecModel_batch_improved (Yeast-Species-GEMs, ec_Kluyveromyces_lactis_GEM), a genome-scale metabolic model of Kluyveromyces lactis. It holds 113 reactions and 49 genes.

- adenosine + ATP => ADP + AMP + H+ in the cytoplasm. adenosine kinase (EC 2.7.1.20), encoded by Q6CR92_KLULA.
- AMP + H+ + H2O => ammonium + IMP in the cytoplasm. adenosine monophosphate deaminase (EC 3.5.4.6), encoded by KLLA0_D06171g.
- H2O + IMP => phosphoribosyl-formamido-carboxamide in the cytoplasm. inosine monophosphate cyclohydrolase (reversible) (EC 2.1.2.3, 3.5.4.10), encoded by Q6CJL6_KLULA.
- phosphoribosyl-formamido-carboxamide => H2O + IMP in the cytoplasm. inosine monophosphate cyclohydrolase (EC 2.1.2.3, 3.5.4.10), encoded by Q6CJL6_KLULA.
- H2O + IMP + 7.391e-07 prot_Q6CY84 => inosine + phosphate in the cytoplasm. 5'-nucleotidase (IMP) (No1), encoded by ISN1.
- inosine + phosphate + 2.3343e-06 prot_Q6CSZ6 => alpha-D-ribose 1-phosphate(2-) + hypoxanthine in the cytoplasm. inosine phosphorylase (No1), encoded by Q6CSZ6_KLULA.
- alpha-D-ribose 1-phosphate(2-) => ribose-5-phosphate in the cytoplasm. phosphopentomutase (EC 5.4.2.2, 5.4.2.7), encoded by KLLA0_B12694g or Q6CSF0_KLULA.
- ATP + ribose-5-phosphate => AMP + H+ + PRPP in the cytoplasm. phosphoribosylpyrophosphate synthetase (EC 2.7.6.1), encoded by (Q6CWN3_KLULA and KLLA0_E20373g) or (Q6CWN3_KLULA and Q6CIL4_KLULA) or (KLLA0_E20373g and Q6CUL8_KLULA).
- guanine + PRPP => diphosphate + GMP in the cytoplasm. guanine phosphoribosyltransferase (EC 2.4.2.8), encoded by Q6CU95_KLULA.
- ATP + GMP => ADP + GDP in the cytoplasm. guanylate kinase (EC 2.7.4.8), encoded by Q6CWT3_KLULA.
- dATP + GMP => dADP + GDP in the cytoplasm. guanylate kinase (GMP:dATP) (EC 2.7.4.8), encoded by Q6CWT3_KLULA.
- dADP + GDP => dATP + GMP in the cytoplasm. guanylate kinase (GMP:dATP) (reversible) (EC 2.7.4.8), encoded by Q6CWT3_KLULA.
- ATP + dADP + 1.3323e-08 prot_Q6CS60 => ADP + dATP in the cytoplasm. nucleoside diphosphate kinase (No1), encoded by Q6CS60_KLULA.
- hypoxanthine + PRPP => diphosphate + IMP in the cytoplasm. hypoxanthine phosphoribosyltransferase (Hypoxanthine) (EC 2.4.2.8), encoded by Q6CU95_KLULA.
- GTP + IMP + L-aspartate + 5.0505e-05 prot_Q6CQ65 => adenylo-succinate + GDP + 2 H+ + phosphate in the cytoplasm. adenylosuccinate synthase (No1), encoded by PURA_KLULA.
- adenylo-succinate + 0.00015964 prot_Q6CVC0 => AMP + fumarate in the cytoplasm. adenylosuccinate lyase (No1), encoded by Q6CVC0_KLULA.
- AMP + fumarate + 0.00015964 prot_Q6CVC0 => adenylo-succinate in the cytoplasm. adenylosuccinate lyase (reversible) (No1), encoded by Q6CVC0_KLULA.
- H2O + IMP + NAD + 0.0092593 prot_Q6CWA8 => H+ + NADH + xanthosine-5-phosphate in the cytoplasm. IMP dehydrogenase (No1), encoded by Q6CWA8_KLULA.
- ATP + H2O + L-glutamine + xanthosine-5-phosphate + 5.7605e-05 prot_Q6CU71 => AMP + diphosphate + GMP + 2 H+ + L-glutamate in the cytoplasm. GMP synthase (No1), encoded by GUAA_KLULA.
- adenine + PRPP + 1.5518e-05 prot_Q6CWV0 => AMP + diphosphate in the cytoplasm. adenine phosphoribosyltransferase (No1), encoded by APT_KLULA.
- H2O + L-glutamine + PRPP + 0.0023148 prot_Q6CX97 => 5-phosphoribosylamine + diphosphate + L-glutamate in the cytoplasm. phosphoribosylpyrophosphate amidotransferase (No1), encoded by Q6CX97_KLULA.
- 5-phosphoribosylamine + ATP + L-glycine => 5-phospho-ribosyl-glycineamide + ADP + H+ + phosphate in the cytoplasm. phosphoribosylglycinamidine synthetase (EC 6.3.3.1, 6.3.4.13), encoded by Q6CYE8_KLULA.
- 10-formyl-THF + 5-phospho-ribosyl-glycineamide => 5'-phosphoribosyl-N-formylglycineamide + H+ + THF in the cytoplasm. glycinamide ribotide transformylase (EC 2.1.2.2), encoded by Q6CY91_KLULA.
- 5'-phosphoribosyl-N-formylglycineamide + ATP + H2O + L-glutamine => 5'-phosphoribosyl-N-formylglycineamidine + ADP + H+ + L-glutamate + phosphate in the cytoplasm. 5'-phosphoribosylformyl glycinamidine synthetase (EC 6.3.5.3), encoded by Q6CW00_KLULA.
- 5'-phosphoribosyl-N-formylglycineamidine + ATP => 5'-phosphoribosyl-5-aminoimidazole + ADP + 2 H+ + phosphate in the cytoplasm. phopshoribosylaminoimidazole synthetase (EC 6.3.3.1, 6.3.4.13), encoded by Q6CYE8_KLULA.
- 5'-phosphoribosyl-5-aminoimidazole + ATP + CO2 + H2O + 6.9444e-06 prot_F2Z607 => ADP + H+ + phosphate + phosphoribosyl-carboxy-aminoimidazole in the cytoplasm. phosphoribosylaminoimidazole-carboxylase (No1), encoded by F2Z607_KLULA.
- ATP + L-aspartate + phosphoribosyl-carboxy-aminoimidazole => 5'-phosphoribosyl-4-(N-succinocarboxamide)-5-aminoimidazole + ADP + H+ + phosphate in the cytoplasm. phosphoribosyl amino imidazolesuccinocarbozamide synthetase (EC 6.3.2.6), encoded by Q6CUK3_KLULA.
- 5'-phosphoribosyl-4-(N-succinocarboxamide)-5-aminoimidazole + 0.00015964 prot_Q6CVC0 => AICAR + fumarate in the cytoplasm. adenylosuccinate lyase (AICAR) (No1), encoded by Q6CVC0_KLULA.
- 10-formyl-THF + AICAR => phosphoribosyl-formamido-carboxamide + THF in the cytoplasm. phosphoribosylaminoimidazolecarboxamide formyltransferase (EC 2.1.2.3, 3.5.4.10), encoded by Q6CJL6_KLULA.
- phosphoribosyl-formamido-carboxamide + THF => 10-formyl-THF + AICAR in the cytoplasm. phosphoribosylaminoimidazolecarboxamide formyltransferase (reversible) (EC 2.1.2.3, 3.5.4.10), encoded by Q6CJL6_KLULA.
- ribose-5-phosphate => alpha-D-ribose 1-phosphate(2-) in the cytoplasm. phosphopentomutase (reversible) (EC 5.4.2.2, 5.4.2.7), encoded by KLLA0_B12694g or Q6CSF0_KLULA.
- alpha-D-ribose 1-phosphate(2-) + guanine + 1.7581e-06 prot_Q6CSZ6 => guanosine + phosphate in the cytoplasm. guanosine phosphorylase (reversible) (No1), encoded by Q6CSZ6_KLULA.
- guanosine + phosphate + 4.7081e-06 prot_Q6CSZ6 => alpha-D-ribose 1-phosphate(2-) + guanine in the cytoplasm. guanosine phosphorylase (No1), encoded by Q6CSZ6_KLULA.
- alpha-D-ribose 1-phosphate(2-) + hypoxanthine + 2.1872e-06 prot_Q6CSZ6 => inosine + phosphate in the cytoplasm. inosine phosphorylase (reversible) (No1), encoded by Q6CSZ6_KLULA.
- guanine + H+ + H2O + 4.2801e-07 prot_Q6CQ62 => 9H-xanthine + ammonium in the cytoplasm. guanine deaminase (No1), encoded by Q6CQ62_KLULA.
- ATP => 3',5'-cyclic AMP + diphosphate in the cytoplasm. adenylate cyclase (EC 4.6.1.1), encoded by Q6CJV3_KLULA.
- 3',5'-cyclic AMP + H2O => pmet_r_0033 in the cytoplasm. 3',5'-cyclic-nucleotide phosphodiesterase (arm), encoded by Q6CR64_KLULA or Q6CY30_KLULA.
- pmet_r_0033 + 1.3228e-05 prot_Q6CR64 => AMP + H+ in the cytoplasm. 3',5'-cyclic-nucleotide phosphodiesterase (No1), encoded by Q6CR64_KLULA.
- pmet_r_0033 + 1.3228e-05 prot_Q6CY30 => AMP + H+ in the cytoplasm. 3',5'-cyclic-nucleotide phosphodiesterase (No2), encoded by Q6CY30_KLULA.
- ATP [cytoplasm] + H2O [cytoplasm] => ADP [cytoplasm] + H+ [extracellular] + phosphate [cytoplasm]. ATPase, cytosolic (EC 3.6.1.5, 3.6.3.6), encoded by F2Z664_KLULA.
- ADP + H2O => AMP + H+ + phosphate in the cytoplasm. nucleoside diphosphatase (EC 3.6.1.5), encoded by F2Z664_KLULA.
- GDP + H2O => GMP + H+ + phosphate in the cytoplasm. nucleoside diphosphatase (EC 3.6.1.5), encoded by F2Z664_KLULA.
- H2O + UDP => H+ + phosphate + UMP in the cytoplasm. nucleoside diphosphatase (EC 3.6.1.5), encoded by F2Z664_KLULA.
- GTP + H2O => GDP + H+ + phosphate in the cytoplasm. nucleoside triphosphatase (EC 3.6.1.5), encoded by Q6CK79_KLULA or F2Z664_KLULA or Q6CVB6_KLULA or Q6CIX3_KLULA.
- 3',5'-cyclic dAMP + H2O + 1.3228e-05 prot_Q6CY30 => dAMP + H+ in the cytoplasm. 3',5'-cyclic-nucleotide phosphodiesterase (No1), encoded by Q6CY30_KLULA.
- 3',5'-cyclic IMP + H2O + 1.3228e-05 prot_Q6CY30 => H+ + IMP in the cytoplasm. 3',5'-cyclic-nucleotide phosphodiesterase (No1), encoded by Q6CY30_KLULA.
- 3',5'-cyclic GMP + H2O + 1.3228e-05 prot_Q6CY30 => GMP + H+ in the cytoplasm. 3',5'-cyclic-nucleotide phosphodiesterase (No1), encoded by Q6CY30_KLULA.
- 3',5'-cyclic CMP + H2O + 1.3228e-05 prot_Q6CY30 => CMP + H+ in the cytoplasm. 3',5'-cyclic-nucleotide phosphodiesterase (No1), encoded by Q6CY30_KLULA.
- adenine + H+ + H2O + 5.0505e-05 prot_Q6CM42 => ammonium + hypoxanthine in the cytoplasm. adenine deaminase (No1), encoded by ADE_KLULA.
- adenosine + H+ + H2O + 5.0505e-05 prot_Q6CM42 => ammonium + inosine in the cytoplasm. adenosine deaminase (No1), encoded by ADE_KLULA.
- AMP + ATP => pmet_r_0148 in the cytoplasm. adenylate kinase (arm), encoded by Q6CR25_KLULA or KAD2_KLULA.
- pmet_r_0148 + 5.5556e-06 prot_Q6CR25 => 2 ADP in the cytoplasm. adenylate kinase (No1), encoded by Q6CR25_KLULA.
- pmet_r_0148 + 5.5556e-06 prot_Q6CK57 => 2 ADP in the cytoplasm. adenylate kinase (No2), encoded by KAD2_KLULA.
- ADP + ATP + H+ + 2.8935e-06 prot_P49348 => P(1),P(4)-bis(5'-adenosyl) tetraphosphate + phosphate in the cytoplasm. ATP adenylyltransferase (No1), encoded by APA2_KLULA.
- ADP + GTP + H+ + 2.8935e-06 prot_P49348 => P1-(5'-adenosyl),P4-(5'-guanosyl) tetraphosphate + phosphate in the cytoplasm. ATP adenylyltransferase (No1), encoded by APA2_KLULA.
- GDP + GTP + H+ + 2.8935e-06 prot_P49348 => P(1),P(4)-bis(5'-guanosyl) tetraphosphate + phosphate in the cytoplasm. ATP adenylyltransferase (No1), encoded by APA2_KLULA.
- 2'-deoxyadenosine + H+ + H2O + 5.0505e-05 prot_Q6CM42 => 2'-deoxyinosine + ammonium in the cytoplasm. deoxyadenosine deaminase (No1), encoded by ADE_KLULA.
- ATP + dTDP + 2.0886e-06 prot_Q6CS60 => ADP + dTTP in the cytoplasm. nucleoside diphosphate kinase (No1), encoded by Q6CS60_KLULA.
- ATP + GDP + 1.3323e-08 prot_Q6CS60 => ADP + GTP in the cytoplasm. nucleoside diphosphate kinase (No1), encoded by Q6CS60_KLULA.
- ATP + UDP + 1.3323e-08 prot_Q6CS60 => ADP + UTP in the cytoplasm. nucleoside-diphosphate kinase (ATP:UDP) (No1), encoded by Q6CS60_KLULA.
- H2O + UTP => H+ + phosphate + UDP in the cytoplasm. nucleoside triphosphatase (EC 3.6.1.5), encoded by F2Z664_KLULA.
- nicotinamide ribose + phosphate + 4.9603e-06 prot_Q6CJV5 + 4.9603e-06 prot_Q6CSZ6 + 4.9603e-06 prot_Q6CU92 => alpha-D-ribose 1-phosphate(2-) + H+ + nicotinamide in the cytoplasm. purine-nucleoside phosphorylase (No1), encoded by Q6CU92_KLULA and MEU1 and Q6CSZ6_KLULA.
- ADP + H+ + phosphoenolpyruvate + 1.1973e-06 prot_Q875M9 => ATP + pyruvate in the cytoplasm. pyruvate kinase (No1), encoded by KPYK_KLULA.
- ADP + TRX1 => pmet_r_0974 in the cytoplasm. ribonucleotide reductase (arm), encoded by Q6CU38_KLULA or KLLA0_F01188g or Q6CJY2_KLULA.
- pmet_r_0974 + 0.00095785 prot_Q6CU38 => dADP + H2O + TRX1 disulphide in the cytoplasm. ribonucleotide reductase (No1), encoded by Q6CU38_KLULA.
- pmet_r_0974 + 0.00095785 prot_Q6CLQ6 => dADP + H2O + TRX1 disulphide in the cytoplasm. ribonucleotide reductase (No2), encoded by KLLA0_F01188g.
- pmet_r_0974 + 0.00095785 prot_Q6CJY2 => dADP + H2O + TRX1 disulphide in the cytoplasm. ribonucleotide reductase (No3), encoded by Q6CJY2_KLULA.
- ADP + TRX1 => pmet_r_0975 in the nucleus. ribonucleotide reductase (arm), encoded by Q6CU38_KLULA or KLLA0_F01188g or Q6CJY2_KLULA.
- 0.00095785 prot_Q6CU38 [cytoplasm] + pmet_r_0975 [nucleus] => dADP [nucleus] + H2O [nucleus] + TRX1 disulphide [nucleus]. ribonucleotide reductase (No1), encoded by Q6CU38_KLULA.
- 0.00095785 prot_Q6CLQ6 [cytoplasm] + pmet_r_0975 [nucleus] => dADP [nucleus] + H2O [nucleus] + TRX1 disulphide [nucleus]. ribonucleotide reductase (No2), encoded by KLLA0_F01188g.
- 0.00095785 prot_Q6CJY2 [cytoplasm] + pmet_r_0975 [nucleus] => dADP [nucleus] + H2O [nucleus] + TRX1 disulphide [nucleus]. ribonucleotide reductase (No3), encoded by Q6CJY2_KLULA.
- CDP + TRX1 => pmet_r_0977 in the nucleus. ribonucleotide reductase (arm), encoded by Q6CU38_KLULA or KLLA0_F01188g or Q6CJY2_KLULA.
- 0.00095785 prot_Q6CU38 [cytoplasm] + pmet_r_0977 [nucleus] => dCDP [nucleus] + H2O [nucleus] + TRX1 disulphide [nucleus]. ribonucleotide reductase (No1), encoded by Q6CU38_KLULA.
- 0.00095785 prot_Q6CLQ6 [cytoplasm] + pmet_r_0977 [nucleus] => dCDP [nucleus] + H2O [nucleus] + TRX1 disulphide [nucleus]. ribonucleotide reductase (No2), encoded by KLLA0_F01188g.
- 0.00095785 prot_Q6CJY2 [cytoplasm] + pmet_r_0977 [nucleus] => dCDP [nucleus] + H2O [nucleus] + TRX1 disulphide [nucleus]. ribonucleotide reductase (No3), encoded by Q6CJY2_KLULA.
- GDP + TRX1 => pmet_r_0978 in the cytoplasm. ribonucleotide reductase (arm), encoded by Q6CU38_KLULA or KLLA0_F01188g or Q6CJY2_KLULA.
- 0.00095785 prot_Q6CU38 + pmet_r_0978 => dGDP + H2O + TRX1 disulphide in the cytoplasm. ribonucleotide reductase (No1), encoded by Q6CU38_KLULA.
- ADP + dGDP => ATP + dGMP in the cytoplasm. deoxyguanylate kinase (dGMP:ATP) (reversible) (EC 2.7.4.8), encoded by Q6CWT3_KLULA.
- ATP + dGMP => ADP + dGDP in the cytoplasm. deoxyguanylate kinase (dGMP:ATP) (EC 2.7.4.8), encoded by Q6CWT3_KLULA.
- ATP + dGDP + 1.3323e-08 prot_Q6CS60 => ADP + dGTP in the cytoplasm. nucleoside diphosphate kinase (No1), encoded by Q6CS60_KLULA.
- 0.00095785 prot_Q6CLQ6 + pmet_r_0978 => dGDP + H2O + TRX1 disulphide in the cytoplasm. ribonucleotide reductase (No2), encoded by KLLA0_F01188g.
- 0.00095785 prot_Q6CJY2 + pmet_r_0978 => dGDP + H2O + TRX1 disulphide in the cytoplasm. ribonucleotide reductase (No3), encoded by Q6CJY2_KLULA.
- GDP + TRX1 => pmet_r_0979 in the nucleus. ribonucleotide reductase (arm), encoded by Q6CU38_KLULA or KLLA0_F01188g or Q6CJY2_KLULA.
- 0.00095785 prot_Q6CU38 [cytoplasm] + pmet_r_0979 [nucleus] => dGDP [nucleus] + H2O [nucleus] + TRX1 disulphide [nucleus]. ribonucleotide reductase (No1), encoded by Q6CU38_KLULA.
- 0.00095785 prot_Q6CLQ6 [cytoplasm] + pmet_r_0979 [nucleus] => dGDP [nucleus] + H2O [nucleus] + TRX1 disulphide [nucleus]. ribonucleotide reductase (No2), encoded by KLLA0_F01188g.
- 0.00095785 prot_Q6CJY2 [cytoplasm] + pmet_r_0979 [nucleus] => dGDP [nucleus] + H2O [nucleus] + TRX1 disulphide [nucleus]. ribonucleotide reductase (No3), encoded by Q6CJY2_KLULA.
- ATP + H+ + sulphate + 0.00018643 prot_Q6CNU6 => 5'-adenylyl sulfate + diphosphate in the cytoplasm. sulfate adenylyltransferase (No1), encoded by MET3.
- 5'-adenylyl sulfate + ATP + 6.3131e-05 prot_Q6CVB5 => 3'-phospho-5'-adenylyl sulfate + ADP + H+ in the cytoplasm. adenylyl-sulfate kinase (No1), encoded by Q6CVB5_KLULA.
- ADP + H+ + sulphate + 2.8935e-06 prot_P49348 => 5'-adenylyl sulfate + phosphate in the cytoplasm. sulfate adenylyltransferase (ADP) (No1), encoded by APA2_KLULA.
- allantoate + H2O => urea + ureidoglycolic acid in the cytoplasm. allantoate amidinohydrolase (EC 3.5.3.4), encoded by Q6CWG0_KLULA.
- urea + ureidoglycolic acid => allantoate + H2O in the cytoplasm. allantoate amidinohydrolase (reversible) (EC 3.5.3.4), encoded by Q6CWG0_KLULA.
- allantoate + H+ => allantoin + H2O in the cytoplasm. allantoinase, reaction (reversible) (EC 3.5.2.5), encoded by Q6CUK0_KLULA.
- allantoin + H2O => allantoate + H+ in the cytoplasm. allantoinase, reaction (EC 3.5.2.5), encoded by Q6CUK0_KLULA.
- 2 H+ + H2O + ureidoglycolic acid => 2 ammonium + CO2 + glyoxylate in the cytoplasm. ureidoglycolate hydrolase (EC 4.3.2.3), encoded by Q6CLX4_KLULA or KLLA0_D03520g.
- CDP + H2O => CMP + H+ + phosphate in the cytoplasm. nucleoside diphosphatase (EC 3.6.1.5), encoded by F2Z664_KLULA.
- H2O + IDP => H+ + IMP + phosphate in the cytoplasm. nucleoside diphosphatase (EC 3.6.1.5), encoded by F2Z664_KLULA.
- CTP + H2O => CDP + H+ + phosphate in the cytoplasm. nucleoside triphosphatase (EC 3.6.1.5), encoded by F2Z664_KLULA.
- ATP + CDP + 1.3323e-08 prot_Q6CS60 => ADP + CTP in the cytoplasm. nucleoside diphosphate kinase (No1), encoded by Q6CS60_KLULA.
- CDP + TRX1 => pmet_r_0976 in the cytoplasm. ribonucleotide reductase (arm), encoded by Q6CU38_KLULA or KLLA0_F01188g or Q6CJY2_KLULA.
- 0.00095785 prot_Q6CU38 + pmet_r_0976 => dCDP + H2O + TRX1 disulphide in the cytoplasm. ribonucleotide reductase (No1), encoded by Q6CU38_KLULA.
- ATP + dCDP + 1.3323e-08 prot_Q6CS60 => ADP + dCTP in the cytoplasm. nucleoside diphosphate kinase (No1), encoded by Q6CS60_KLULA.
- 0.00095785 prot_Q6CLQ6 + pmet_r_0976 => dCDP + H2O + TRX1 disulphide in the cytoplasm. ribonucleotide reductase (No2), encoded by KLLA0_F01188g.
- 0.00095785 prot_Q6CJY2 + pmet_r_0976 => dCDP + H2O + TRX1 disulphide in the cytoplasm. ribonucleotide reductase (No3), encoded by Q6CJY2_KLULA.
- H2O + ITP => H+ + IDP + phosphate in the cytoplasm. nucleoside triphosphatase (EC 3.6.1.5), encoded by F2Z664_KLULA.
- ATP + IDP + 1.3323e-08 prot_Q6CS60 => ADP + ITP in the cytoplasm. nucleoside diphosphate kinase (No1), encoded by Q6CS60_KLULA.
- D-glucose 6-phosphate => D-glucose 1-phosphate in the cytoplasm. phosphoglucomutase (EC 5.4.2.2), encoded by KLLA0_B12694g.
- D-glucose 1-phosphate => D-glucose 6-phosphate in the cytoplasm. phosphoglucomutase (reversible) (EC 5.4.2.2), encoded by KLLA0_B12694g.
- ATP + dIDP + 1.3323e-08 prot_Q6CS60 => ADP + dITP in the cytoplasm. nucleoside diphosphate kinase (No1), encoded by Q6CS60_KLULA.
- ADP + dITP + 2.0886e-06 prot_Q6CS60 => ATP + dIDP in the cytoplasm. nucleoside diphosphate kinase (reversible) (No1), encoded by Q6CS60_KLULA.
- ATP + dUDP + 1.3323e-08 prot_Q6CS60 => ADP + dUTP in the cytoplasm. nucleoside diphosphate kinase (No1), encoded by Q6CS60_KLULA.
- ADP + dUTP + 2.0886e-06 prot_Q6CS60 => ATP + dUDP in the cytoplasm. nucleoside diphosphate kinase (reversible) (No1), encoded by Q6CS60_KLULA.
- guanosine [mitochondrion] + phosphate [mitochondrion] + 4.7081e-06 prot_Q6CSZ6 [cytoplasm] => alpha-D-ribose 1-phosphate(2-) [mitochondrion] + guanine [mitochondrion]. guanosine phosphorylase (No1), encoded by Q6CSZ6_KLULA.
- alpha-D-ribose 1-phosphate(2-) [mitochondrion] + guanine [mitochondrion] + 1.7581e-06 prot_Q6CSZ6 [cytoplasm] => guanosine [mitochondrion] + phosphate [mitochondrion]. guanosine phosphorylase (reversible) (No1), encoded by Q6CSZ6_KLULA.